Glutathione biosynthesis in Trichinella britovi

Class: Sulfur metabolism. Proteins placed by automatic annotation (unreviewed entries).

Sub-pathway: glutathione from L-cysteine and L-glutamate
Step 1 of 2: glutamate--cysteine ligase (EC 6.3.2.2). Genes: gcs-1 (T03_3289, A0A0V1CHG0)
  L-cysteine + L-glutamate + ATP = gamma-L-glutamyl-L-cysteine + ADP + phosphate + H(+) [RHEA:13285]
Step 2 of 2: glutathione synthase (EC 6.3.2.3). Genes: GSS (T03_7387, A0A0V1CB59)
  gamma-L-glutamyl-L-cysteine + glycine + ATP = glutathione + ADP + phosphate + H(+) [RHEA:13557]

Not placed at a step:
Other members. Genes: Gclm (T03_4660, A0A0V1CE66)
